Organism: Salipiger pallidus. Proteins placed by automatic annotation (unreviewed entries).

Sub-pathway: L-threonine from L-aspartate
Step 1 of 5: aspartate kinase (EC 2.7.2.4). Genes: GCM10011415_21530 (A0A8J2ZK04)
  L-aspartate + ATP = 4-phospho-L-aspartate + ADP [RHEA:23776]
Step 2 of 5: aspartate-semialdehyde dehydrogenase (EC 1.2.1.11). Genes: asd (GCM10011415_16640, A0A8J2ZJB9)
  L-aspartate 4-semialdehyde + phosphate + NADP(+) = 4-phospho-L-aspartate + NADPH + H(+) [RHEA:24284]
Step 5 of 5: threonine synthase (EC 4.2.3.1). Genes: thrC (GCM10011415_34950, A0A8J2ZN32)
  O-phospho-L-homoserine + H2O = L-threonine + phosphate [RHEA:10840]

Not placed at a step:
Other members. Genes: GCM10011415_41660 (A0A8J2ZNJ7)

Pathway: L-threonine biosynthesis (amino-acid biosynthesis) in Salipiger pallidus.
